Regulon: Bv1_002900_doao targets
Species: Beta vulgaris
Database: PlantRegMap
Method: promoter scan with the factor's binding motif, no further support

Genes with the motif in their promoter (260):
Bv1_000120_fdjg, Bv1_001040_xizw, Bv1_001120_gjid, Bv1_001780_yemc, Bv1_002380_oaoi, Bv1_002890_zepi, Bv1_004550_iyof, Bv1_004960_isam, Bv1_006270_xxie, Bv1_008560_zkoj, Bv1_011310_kojx, Bv1_012500_wrja, Bv1_013970_pisx, Bv1_016700_orqr, Bv1_016710_czng, Bv1_017290_dyfj, Bv1_018110_xrfj, Bv1_019910_hiyy, Bv1_020270_otir, Bv1_020820_hfrm, Bv1_022270_wmtz, Bv2_025070_iisn, Bv2_025080_gkdg, Bv2_026360_thut, Bv2_028420_zpap,
Bv2_030040_dnyj, Bv2_030930_jgfu, Bv2_032760_rmmt, Bv2_036740_hhax, Bv2_036941z420, Bv2_037100_yjco, Bv2_038881z494, Bv2_038900_omxf, Bv2_039980_jfea, Bv2_040330_ners, Bv2_041211z568, Bv2_041550_xdhx, Bv2_042130_yxqm, Bv2_042350_ffyz, Bv2_043201z589, Bv2_045560_qnua, Bv3_048440_nhfp, Bv3_049540_tffq, Bv3_050070_qrzy, Bv3_054850_pyaq, Bv3_054910_zmii, Bv3_056620_aehg, Bv3_057850_zyxh, Bv3_057881z736, Bv3_059130_oxug,
Bv3_060030_ydrw, Bv3_060230_uweh, Bv3_061120_ofia, Bv3_062970_usen, Bv3_065380_unuw, Bv3_065470_yjpa, Bv3_065700_oxzi, Bv3_066010_prhi, Bv3_067490_krpr, Bv3_067650_ithk, Bv3_068050_qhqx, Bv3_068090_nzrr, Bv4_072120_puin, Bv4_075270_cixt, Bv4_078120_totx, Bv4_078190_hzcx, Bv4_079440_yzxm, Bv4_080900_fedp, Bv4_082130_wxyt, Bv4_082280_jwgm, Bv4_083160_sqec, Bv4_083750_cwjo, Bv4_085740_dhhk, Bv4_086101z1072, Bv4_086310_zzpn,
Bv4_086320_roio, Bv4_086871z1090, Bv4_087440_twas, Bv4_091220_zayg, Bv4_091511z1145, Bv4_091560_asyi, Bv4_091700_fkuy, Bv4_092150_uotf, Bv4_092401z1157, Bv4_092690_gfgf, Bv4_093660_ywms, Bv4_094151z1200, Bv4_094931z1228, Bv4_096510_zyeg, Bv4_096611z1281, Bv5_098400_xfou, Bv5_099070_ynuy, Bv5_102360_eoic, Bv5_102580_pcwh, Bv5_104050_pcui, Bv5_104250_hkdf, Bv5_105600_hjgh, Bv5_105870_iofd, Bv5_106280_zmep, Bv5_107470_gjcm,
Bv5_108340_uoqe, Bv5_108381z1416, Bv5_108650_egqf, Bv5_108980_qmcr, Bv5_109430_hhch, Bv5_109500_srsf, Bv5_109750_gffr, Bv5_109791z1453, Bv5_111290_fcct, Bv5_111660_qasi, Bv5_112380_aiap, Bv5_112840_uhoy, Bv5_113850_utth, Bv5_118820_skwc, Bv5_121400_txsu, Bv5_121500_wgkd, Bv5_123351z1672, Bv5_124870_ydpo, Bv5_125030_qdzn, Bv5_126430_ujxr, Bv6_135370_sfrp, Bv6_138360_rrrh, Bv6_138511z1852, Bv6_138540_yedf, Bv6_138900_euqh,
Bv6_138961z1863, Bv6_139260_hrzn, Bv6_140110_asga, Bv6_140271z1895, Bv6_140420_dwwe, Bv6_141350_txqd, Bv6_141810_dogu, Bv6_142190_pmrh, Bv6_142381z1972, Bv6_142570_jxeg, Bv6_143170_zymu, Bv6_143530_rfrj, Bv6_149920_nznq, Bv6_150420_ndcm, Bv6_150430_qwnz, Bv6_151570_ymdg, Bv6_151610_saea, Bv6_151650_xqiq, Bv6_151831z2195, Bv6_153820_zsne, Bv6_154010_aich, Bv6_155410_icyz, Bv6_155820_zgzy, Bv6_156101z2240, Bv6_156250_majo,
Bv7_159570_afnu, Bv7_159690_wwaz, Bv7_160050_doet, Bv7_161111z2309, Bv7_162550_kofy, Bv7_164311z2411, Bv7_164870_wfyz, Bv7_165350_zxxg, Bv7_165971z2493, Bv7_167510_hfuz, Bv7_167750_fgdp, Bv7_168290_dfwo, Bv7_171460_mico, Bv7_172370_kdnc, Bv7_173750_orec, Bv7_176730_nrmd, Bv7_177180_fgkf, Bv7_177361z2622, Bv7_179580_pnyz, Bv8_185111z2725, Bv8_186650_iaui, Bv8_187990_zxui, Bv8_189520_xuyr, Bv8_191710_zhxc, Bv8_193920_wipw,
Bv8_194570_twcr, Bv8_197440_jnqo, Bv8_198830_apzz, Bv8_198930_sohu, Bv8_198980_esye, Bv8_199730_swix, Bv8_201620_kfmj, Bv8_201630_xdhe, Bv8_201640_nauh, Bv8_201950_rakx, Bv8_201971z3007, Bv9_202960_arht, Bv9_203760_kqcr, Bv9_203930_krxw, Bv9_204320_ynde, Bv9_204570_ecmt, Bv9_205021z3043, Bv9_205231z3053, Bv9_208321z3156, Bv9_208440_dmeh, Bv9_208441z3163, Bv9_209140_owmk, Bv9_209551z3201, Bv9_210000_hskh, Bv9_213291z3291,
Bv9_214860_sown, Bv9_214870_neae, Bv9_215000_oxmq, Bv9_215560_zqao, Bv9_215570_ffhx, Bv9_215920_khns, Bv9_215930_gjzd, Bv9_218030_cory, Bv9_219160_hjhm, Bv9_220810_gzwu, Bv9_221500_qwoo, Bv9_222090_zkce, Bv9_222320_yqeq, Bv9_222400_juus, Bv9_222601z3334, Bv9_223980_zpjn, Bv9_225080_ssaz, Bv_000481z8, Bv_001000_mguw, Bv_003850_chzu, Bv_004190_wrfo, Bv_005621z170, Bv_009210_rtie, Bv_013390_dkyh, Bv_013441z419,
Bv_016611z624, Bv_016760_siww, Bv_017510_qfef, Bv_017681z823, Bv_019801z1276, Bv_020401z1348, Bv_021511z1529, Bv_022170_cpcy, Bv_022540_xuma, Bv_025630_qrri, Bv_026871z2641, Bv_026871z2642, Bv_031711z3883, Bv_031730_krkq, Bv_032011z3953, Bv_034081z4655, Bv_034630_pipy, Bv_034901z4919, Bv_034930_nxjf, Bv_035841z5297, Bv_037071z5806, Bv_037261z5872, Bv_037321z5899, Bv_037401z5949, Bv_039180_czaj,
Bv_039211z6768, Bv_039560_fwyf, Bv_039861z7095, Bv_040010_agax, Bv_040281z7326, Bv_040491z7411, Bv_041401z7918, Bv_041521z7988, Bv_042381z8628, Bv_042570_eese
